Organism: Rhodococcus erythropolis PR4. Proteins placed by automatic annotation (unreviewed entries).

Sub-pathway: 2-amino-4-hydroxy-6-hydroxymethyl-7,8-dihydropteridine diphosphate from 7,8-dihydroneopterin triphosphate
Step 3 of 4: dihydroneopterin aldolase (EC 4.1.2.25); 7,8-dihydroneopterin oxygenase (EC 1.13.11.81). Genes: folB (RER_06280, C0ZPK8)
  7,8-dihydroneopterin = 6-hydroxymethyl-7,8-dihydropterin + glycolaldehyde [RHEA:10540]
  7,8-dihydroneopterin + O2 = 7,8-dihydroxanthopterin + glycolaldehyde + formate + H(+) [RHEA:45332]
Step 4 of 4: 2-amino-4-hydroxy-6-hydroxymethyldihydropteridine diphosphokinase (EC 2.7.6.3). Genes: folK (RER_06290, C0ZPK9)
  6-hydroxymethyl-7,8-dihydropterin + ATP = (7,8-dihydropterin-6-yl)methyl diphosphate + AMP + H(+) [RHEA:11412]

Sub-pathway: 7,8-dihydrofolate from 2-amino-4-hydroxy-6-hydroxymethyl-7,8-dihydropteridine diphosphate and 4-aminobenzoate
Step 1 of 2: dihydropteroate synthase (EC 2.5.1.15). Genes: folP (RER_06270, C0ZPK7)
  (7,8-dihydropterin-6-yl)methyl diphosphate + 4-aminobenzoate = 7,8-dihydropteroate + diphosphate [RHEA:19949]

Sub-pathway: 5,6,7,8-tetrahydrofolate from 7,8-dihydrofolate
Step 1 of 1: dihydrofolate reductase (EC 1.5.1.3). Genes: folA (RER_44620, C0ZMB2)
  (6S)-5,6,7,8-tetrahydrofolate + NADP(+) = 7,8-dihydrofolate + NADPH + H(+) [RHEA:15009]

Not placed at a step:
Other members. Genes: RER_41670 (C1A2P0)

Pathway: tetrahydrofolate biosynthesis (cofactor biosynthesis) in Rhodococcus erythropolis PR4.
